L-serine biosynthesis in Qipengyuania algicida

Class: Amino-acid biosynthesis. Proteins placed by automatic annotation (unreviewed entries).

Sub-pathway: L-serine from 3-phospho-D-glycerate
Step 1 of 3: phosphoglycerate dehydrogenase (EC 1.1.1.95); 2-oxoglutarate reductase (EC 1.1.1.399). Genes: GRI58_01340 (A0A845AF93)
  (2R)-3-phosphoglycerate + NAD(+) = 3-phosphooxypyruvate + NADH + H(+) [RHEA:12641]
  (R)-2-hydroxyglutarate + NAD(+) = 2-oxoglutarate + NADH + H(+) [RHEA:49612]
Step 2 of 3: phosphoserine transaminase (EC 2.6.1.52). Genes: GRI58_01345 (A0A845AFZ6)
  O-phospho-L-serine + 2-oxoglutarate = 3-phosphooxypyruvate + L-glutamate [RHEA:14329]
Step 3 of 3: phosphoserine phosphatase (EC 3.1.3.3). Genes: serB (GRI58_08860, A0A845AEJ4)
  O-phospho-L-serine + H2O = L-serine + phosphate [RHEA:21208]
  O-phospho-D-serine + H2O = D-serine + phosphate [RHEA:24873]
